One subsystem of Lelliottia_amnigena_S47_bc47_testmultiplegenomes (TheMEMOLab/SalmonMicrobialGenomeAtlas_SMGA), a genome-scale metabolic model of Lelliottia amnigena: 4 reactions and 4 genes.
The model file names no subsystems; reactions are grouped by the subsystem or pathway that their identifiers have in BiGG, VMH, KEGG or MetaCyc, so a group may be only a fragment of its pathway.

1. dTDP 4 amino 4 6 dideoxy D galactose 2 oxoglutarate aminotransferase, EC 2.6.1.-, 2.6.1.33, 2.6.1.59
   2-Oxoglutarate + DTDP-4-amino-4,6-dideoxy-D-galactose <=> L-Glutamate + DTDP-4-dehydro-6-deoxy-D-glucose  (cytosol)
   Genes: Lelliottia_amnigena_S47_bc47__testmultiplegenomes.RAST.CDS.4087

2. UDP N acetyl D glucosamine undecaprenyl phosphate N acetyl D glucosamine phosphotransferase, EC 2.7.8.33
   UDP-N-acetyl-D-glucosamine + Undecaprenyl phosphate <=> UMP + Undecaprenyl diphospho N-acetyl-glucosamine  (cytosol)
   Genes: Lelliottia_amnigena_S47_bc47__testmultiplegenomes.RAST.CDS.4081

3. TDPFUCACTRANS RXNc, EC 2.3.1.-, 2.3.1.210
   Acetyl-CoA + DTDP-4-amino-4,6-dideoxy-D-galactose => H+ + CoA + DTDP-4-acetamido-4,6-dideoxy-D-galactose  (cytosol)
   Genes: Lelliottia_amnigena_S47_bc47__testmultiplegenomes.RAST.CDS.4086

4. FUC4NACTRANS RXNc, EC 2.4.1.-, 2.4.1.325
   Undecaprenyl-diphospho-N-acetylglucosamine-N-acetylmannosaminuronate + DTDP-4-acetamido-4,6-dideoxy-D-galactose <=> DTDP + Undecaprenyl-diphospho N-acetylglucosamine-N-acetylmannosaminuronate-N-acetamido-4,6-dideoxy-D-galactose  (cytosol)
   Genes: Lelliottia_amnigena_S47_bc47__testmultiplegenomes.RAST.CDS.4089

Genes: Lelliottia_amnigena_S47_bc47__testmultiplegenomes.RAST.CDS.4087, Lelliottia_amnigena_S47_bc47__testmultiplegenomes.RAST.CDS.4089, Lelliottia_amnigena_S47_bc47__testmultiplegenomes.RAST.CDS.4081, Lelliottia_amnigena_S47_bc47__testmultiplegenomes.RAST.CDS.4086

Subsystem: enterobacterial common antigen biosynthesis